MapMan bin: Protein modification > cysteine disulfide formation > endoplasmic reticulum > protein disulfide isomerase (PDI-S)
Species: Helianthus annuus
Database: MapMan bin assignment (PLAZA 5.0)
Identifier: 18.12.1.6
Parent bin: Protein modification > cysteine disulfide formation > endoplasmic reticulum

Genes assigned to this bin (1):
- HanXRQChr10g0299231
